# Protein degradation > 26S proteasome > regulatory particle

Organism: Chondrus crispus
Source: MapMan bin assignment (Mercator4 X4, Ensembl Plants 39)

Protein degradation > 26S proteasome > regulatory particle > ATPase subunits (6):
CHC_T00008263001, CHC_T00009246001, CHC_T00008728001, CHC_T00008977001, CHC_T00009175001, CHC_T00009487001

Protein degradation > 26S proteasome > regulatory particle > non-ATPase subunits (11):
CHC_T00006272001 CHC_T00008390001 CHC_T00006377001 CHC_T00005147001 CHC_T00000967001 CHC_T00005557001 CHC_T00003915001 CHC_T00008527001 CHC_T00007173001 CHC_T00002539001 CHC_T00002947001

Protein degradation > 26S proteasome > regulatory particle > ubiquitin C-terminal hydrolase cofactor (1):
- CHC_T00008803001 (Ubiquitin carboxyl-terminal hydrolase)

Identifier: 19.2.2
Parent bin: Protein degradation > 26S proteasome
Child terms with annotated genes: Protein degradation > 26S proteasome > regulatory particle > ATPase subunits (6); Protein degradation > 26S proteasome > regulatory particle > non-ATPase subunits (11); Protein degradation > 26S proteasome > regulatory particle > ubiquitin C-terminal hydrolase cofactor (1)
